Organism: Sporosarcina luteola. Proteins placed by automatic annotation (unreviewed entries).

Sub-pathway: D-glyceraldehyde 3-phosphate and glycerone phosphate from D-tagatose 6-phosphate
Step 1 of 2: tagatose-6-phosphate kinase (EC 2.7.1.144). Genes: SLU01_07110 (A0A511Z4N1)
  D-tagatofuranose 6-phosphate + ATP = D-tagatofuranose 1,6-bisphosphate + ADP + H(+) [RHEA:12420]

Pathway: D-tagatose 6-phosphate degradation (carbohydrate metabolism) in Sporosarcina luteola.
